MTA1
Organism: Homo sapiens
Evidence: text mining, prediction, high-throughput screens or automatic expansion of pathway diagrams; not curated as such by hand
Identifier: Q13330
Protein name: Metastasis-associated protein MTA1

Text-mined or predicted regulation:
1. MAPK14 (Mitogen-activated protein kinase 14) acts on MTA1 [NetworKIN; PMID 17570479]
2. TP53 (Cellular tumor antigen p53) induces transcription of MTA1 [ExTRI; PMID 22286760, 23552838]
3. BMAL1 (Basic helix-loop-helix ARNT-like protein 1) induces transcription of MTA1 [ExTRI; PMID 24089055]
4. CLOCK (Circadian locomoter output cycles protein kaput) induces transcription of MTA1 [ExTRI; PMID 24089055]
5. MTA1 (Metastasis-associated protein MTA1) induces transcription of MTA1 [ExTRI; PMID 20702415]
6. NRG1 (Pro-neuregulin-1, membrane-bound isoform) induces transcription of MTA1 [ExTRI; PMID 17922035]
7. SMAD7 (SMAD family member 7) induces transcription of MTA1 [ExTRI; PMID 22841502]
8. SNAI1 (Zinc finger protein SNAI1) induces transcription of MTA1 [ExTRI; PMID 24424621]
9. Transcription factors without a cited paper, each regulates transcription of MTA1: CTCF, E2F4, EGR1, ESR1, FOXA1, GATA3, STAT1 [PAZAR, DoRothEA confidence D]; HMGN3, KDM5B, MBD2, MBD3, NR2F1, SNAI2, ZNF263 [ReMap, DoRothEA confidence D]; TFAP2A [HOCOMOCO, ReMap, DoRothEA confidence C]; TFAP2C [HOCOMOCO, PAZAR, DoRothEA confidence C]
10. Phosphorylation at Ser576 by CDK2 [KEA; PMID 17570479]; MAPK14 [KEA; PMID 17570479]